One subsystem of EMBL GEMs Pseudovibrio ascidiaceicola DSM 16392, a genome-scale metabolic model of Pseudovibrio ascidiaceicola DSM 16392: 20 reactions and 28 genes.
The model file names no subsystems; reactions are grouped by the subsystem or pathway that their identifiers have in BiGG, VMH, KEGG or MetaCyc, so a group may be only a fragment of its pathway.

1. 3-deoxy-D-arabino-heptulosonate 7-phosphate synthetase, EC 2.5.1.54
   D-Erythrose 4-phosphate + H2O + Phosphoenolpyruvate → 2-Dehydro-3-deoxy-D-arabino-heptonate 7-phosphate + Phosphate  (cytosol)
   Genes: WP_093516008.1 or WP_093520589.1

2. 3-dehydroquinate synthase, EC 4.2.3.4
   2-Dehydro-3-deoxy-D-arabino-heptonate 7-phosphate → 3-Dehydroquinate + Phosphate  (cytosol)
   Genes: WP_093515912.1

3. 3-dehydroquinate dehydratase, irreversible, EC 4.2.1.10
   3-Dehydroquinate → 3-Dehydroshikimate + H2O  (cytosol)
   Genes: WP_093521647.1

4. Shikimate dehydrogenase, EC 1.1.1.282
   3-Dehydroshikimate + H+ + NADPH ⇌ NADP+ + Shikimate  (cytosol)
   Genes: WP_093516218.1

5. Shikimate kinase, EC 2.7.1.71
   ATP + Shikimate → ADP + H+ + Shikimate 5-phosphate  (cytosol)
   Genes: WP_093516951.1

6. 3-phosphoshikimate 1-carboxyvinyltransferase, EC 2.5.1.19
   Phosphoenolpyruvate + Shikimate 5-phosphate ⇌ 5-O-(1-Carboxyvinyl)-3-phosphoshikimate + Phosphate  (cytosol)
   Genes: WP_093517074.1

7. Chorismate synthase, EC 4.2.3.5
   5-O-(1-Carboxyvinyl)-3-phosphoshikimate → Chorismate + Phosphate  (cytosol)
   Genes: WP_093517326.1

8. Anthranilate synthase, EC 4.1.3.27
   Chorismate + L-Glutamine → Anthranilate + L-Glutamate + H+ + Pyruvate  (cytosol)

9. Anthranilate phosphoribosyltransferase, EC 2.4.2.18
   Anthranilate + 5-Phospho-alpha-D-ribose 1-diphosphate → Diphosphate + N-(5-Phospho-D-ribosyl)anthranilate  (cytosol)
   Genes: WP_093521120.1

10. Phosphoribosylanthranilate isomerase (irreversible), EC 5.3.1.24
   N-(5-Phospho-D-ribosyl)anthranilate → 1-(2-Carboxyphenylamino)-1-deoxy-D-ribulose 5-phosphate  (cytosol)
   Genes: WP_063294643.1 or WP_093518893.1

11. Indole-3-glycerol-phosphate synthase, EC 4.1.1.48
   1-(2-Carboxyphenylamino)-1-deoxy-D-ribulose 5-phosphate + H+ → C'-(3-Indolyl)-glycerol 3-phosphate + CO2 + H2O  (cytosol)
   Genes: WP_093521118.1

12. Tryptophan synthase (indoleglycerol phosphate), EC 4.2.1.20
   C'-(3-Indolyl)-glycerol 3-phosphate + L-Serine → Glyceraldehyde 3-phosphate + H2O + L-Tryptophan  (cytosol)
   Genes: WP_093516228.1 and WP_093516246.1

13. Tryptophanase (L-tryptophan), EC 4.1.99.1
   H2O + L-Tryptophan ⇌ Indole + Ammonium + Pyruvate  (cytosol)
   Genes: WP_057461422.1

14. Tryptophan synthase (indole), EC 4.2.1.20
   Indole + L-Serine → H2O + L-Tryptophan  (cytosol)
   Genes: WP_063310801.1 or WP_093516228.1

15. Tryptophan synthase (indoleglycerol phosphate), EC 4.2.1.20
   C'-(3-Indolyl)-glycerol 3-phosphate → Glyceraldehyde 3-phosphate + Indole  (cytosol)
   Genes: WP_093516246.1

16. Phenylalanine transaminase, EC 2.6.1.9
   2-Oxoglutarate + L-Phenylalanine ⇌ L-Glutamate + Phenylpyruvate  (cytosol)
   Genes: WP_093516006.1 or WP_093518156.1 or WP_093518221.1 or WP_093519053.1 or WP_093519371.1 or WP_093519963.1 or WP_093521977.1

17. Tyrosine transaminase, EC 2.6.1.1, 2.6.1.5, 2.6.1.57
   2-Oxoglutarate + L-Tyrosine ⇌ 3-(4-Hydroxyphenyl)pyruvate + L-Glutamate  (cytosol)
   Genes: WP_093516006.1 or WP_093518156.1 or WP_093519371.1 or WP_093519963.1 or WP_093521977.1

18. Chorismate mutase, EC 5.4.99.5
   Chorismate → Prephenate  (cytosol)
   Genes: WP_063286507.1 or WP_063294648.1 or WP_093516008.1

19. Prephenate dehydrogenase, EC 1.3.1.12
   NAD+ + Prephenate → 3-(4-Hydroxyphenyl)pyruvate + CO2 + NADH  (cytosol)
   Genes: WP_063286507.1 or WP_063294648.1 or WP_093516004.1 or WP_093517074.1 or WP_093523252.1

20. Prephenate dehydratase, EC 4.2.1.91
   H+ + Prephenate → CO2 + H2O + Phenylpyruvate  (cytosol)
   Genes: WP_057463058.1

Genes: WP_093521120.1, WP_063286507.1, WP_063294648.1, WP_093516008.1, WP_093517326.1, WP_093520589.1, WP_093515912.1, WP_093521647.1, WP_093521118.1, WP_093516006.1, WP_093518156.1, WP_093518221.1, WP_093519053.1, WP_093519371.1, WP_093519963.1, WP_093521977.1, WP_093516004.1, WP_093517074.1, WP_093523252.1, WP_057463058.1, WP_063294643.1, WP_093518893.1, WP_093516218.1, WP_093516951.1, WP_057461422.1, WP_093516228.1, WP_093516246.1, WP_063310801.1

Subsystem: Tyrosine, Tryptophan, and Phenylalanine Metabolism